A KEGG organism pathway
Organism: Streptantibioticus cattleyicolor NRRL 8057 = DSM 46488 (Prokaryotes > Bacteria > Actinomycetota > Streptantibioticus)
Derived from the reference map by orthology, which does not show that the pathway is active here.

Reaction sequence 1:
Step 1: Cob(II)yrinate a,c diamide => Adenosyl cobyrinate a,c diamide. 2 ATP + 2 Cob(II)yrinate a,c diamide + [Reduced NADPH---hemoprotein reductase] <=> 2 Triphosphate + 2 Adenosyl cobyrinate a,c diamide + [Oxidized NADPH---hemoprotein reductase] (R12184, EC 2.5.1.17). Catalysed by cob(I)alamin adenosyltransferase: SCATT_41890; cob(I)alamin adenosyltransferase: SCATT_10440.
Step 2: Adenosyl cobyrinate a,c diamide => Adenosyl cobyrinate hexaamide. Adenosyl cobyrinate a,c diamide + 4 L-Glutamine + 4 ATP + 4 H2O <=> Adenosyl cobyrinate hexaamide + 4 L-Glutamate + 4 Orthophosphate + 4 ADP (R05225, EC 6.3.5.10). Catalysed by adenosylcobyric acid synthase: SCATT_10410.
Step 3: Adenosyl cobyrinate hexaamide => Adenosyl cobinamide. ATP + Adenosyl cobyrinate hexaamide + (R)-1-Aminopropan-2-ol <=> ADP + Orthophosphate + Adenosyl cobinamide (R07302, EC 6.3.1.10). Catalysed by adenosylcobinamide-phosphate synthase: SCATT_10400.
Step 4: Adenosyl cobinamide => Adenosyl cobinamide phosphate. Adenosyl cobinamide + ATP <=> Adenosyl cobinamide phosphate + ADP (R05221, EC 2.7.1.156). Catalysed by adenosylcobinamide kinase / adenosylcobinamide-phosphate guanylyltransferase: SCATT_12970. Alternatively: Adenosyl cobinamide + GTP <=> Adenosyl cobinamide phosphate + GDP (R06558, EC 2.7.1.156). Catalysed by adenosylcobinamide kinase / adenosylcobinamide-phosphate guanylyltransferase: SCATT_12970.
  Alternative to steps 3-4: Adenosyl cobyrinate hexaamide => Adenosyl cobinamide phosphate. Adenosyl cobyrinate hexaamide + D-1-Aminopropan-2-ol O-phosphate + ATP <=> Adenosyl cobinamide phosphate + ADP + Orthophosphate (R06529, EC 6.3.1.10). Catalysed by adenosylcobinamide-phosphate synthase: SCATT_10400.
Step 5: Adenosyl cobinamide phosphate => Adenosine-GDP-cobinamide. Adenosyl cobinamide phosphate + GTP <=> Adenosine-GDP-cobinamide + Diphosphate (R05222, EC 2.7.7.62). Catalysed by adenosylcobinamide kinase / adenosylcobinamide-phosphate guanylyltransferase: SCATT_12970.
Step 6: New starting compound: Dimethylbenzimidazole => N1-(5-Phospho-alpha-D-ribosyl)-5,6-dimethylbenzimidazole. Nicotinate D-ribonucleotide + Dimethylbenzimidazole <=> Nicotinate + N1-(5-Phospho-alpha-D-ribosyl)-5,6-dimethylbenzimidazole + H+ (R04148, EC 2.4.2.21). Catalysed by nicotinate-nucleotide--dimethylbenzimidazole phosphoribosyltransferase: SCATT_12980, SCATT_52670.
Step 7: N1-(5-Phospho-alpha-D-ribosyl)-5,6-dimethylbenzimidazole => alpha-Ribazole. N1-(5-Phospho-alpha-D-ribosyl)-5,6-dimethylbenzimidazole + H2O <=> alpha-Ribazole + Orthophosphate (R04594, EC 3.1.3.73). Catalysed by ribonuclease H / adenosylcobalamin/alpha-ribazole phosphatase: SCATT_13890.
Step 8: Adenosine-GDP-cobinamide + alpha-Ribazole => Cobamide coenzyme. Cobamide coenzyme + GMP <=> Adenosine-GDP-cobinamide + alpha-Ribazole (R05223, EC 2.7.8.26). Catalysed by adenosylcobinamide-GDP ribazoletransferase: SCATT_12990.

Reaction sequence 2:
Step 1: L-Glutamyl-tRNA(Glu) => (S)-4-Amino-5-oxopentanoate. L-Glutamyl-tRNA(Glu) + NADPH + H+ <=> (S)-4-Amino-5-oxopentanoate + tRNA(Glu) + NADP+ (R04109, EC 1.2.1.70). Catalysed by glutamyl-tRNA reductase: SCATT_34110.
Step 2: (S)-4-Amino-5-oxopentanoate => 5-Aminolevulinate. 5-Aminolevulinate <=> (S)-4-Amino-5-oxopentanoate (R02272, EC 5.4.3.8). Catalysed by glutamate-1-semialdehyde 2,1-aminomutase: SCATT_34260.
Step 3: 5-Aminolevulinate => Porphobilinogen. 2 5-Aminolevulinate <=> Porphobilinogen + 2 H2O (R00036, EC 4.2.1.24). Catalysed by porphobilinogen synthase: SCATT_34140.
Step 4: Porphobilinogen => Hydroxymethylbilane. 4 Porphobilinogen + H2O <=> Hydroxymethylbilane + 4 Ammonia (R00084, EC 2.5.1.61). Catalysed by hydroxymethylbilane synthase: SCATT_34120, SCATT_p03920.
Step 5: Hydroxymethylbilane => Uroporphyrinogen III. Hydroxymethylbilane <=> Uroporphyrinogen III + H2O (R03165, EC 4.2.1.75). Catalysed by uroporphyrinogen-III synthase: SCATT_p08720; uroporphyrinogen III methyltransferase / synthase: SCATT_34130.
Step 6: Uroporphyrinogen III => Coproporphyrinogen III. Uroporphyrinogen III <=> Coproporphyrinogen III + 4 CO2 (R03197, EC 4.1.1.37). Catalysed by uroporphyrinogen decarboxylase: SCATT_46800.
Step 7: Coproporphyrinogen III => Coproporphyrin III. Coproporphyrinogen III + 3 Oxygen <=> Coproporphyrin III + 3 Hydrogen peroxide (R04178, EC 1.3.3.15). Catalysed by protoporphyrinogen/coproporphyrinogen III oxidase: SCATT_46810.
Step 8: Coproporphyrin III => Fe-coproporphyrin III. Fe-coproporphyrin III + 2 H+ <=> Coproporphyrin III + Fe2+ (R11329, EC 4.99.1.9). Catalysed by protoporphyrin/coproporphyrin ferrochelatase: SCATT_46210.
Step 9: Fe-coproporphyrin III => Heme. Fe-coproporphyrin III + 2 Hydrogen peroxide <=> Heme + 2 CO2 + 4 H2O (R11522, EC 1.3.98.5). Catalysed by hydrogen peroxide-dependent heme synthase: SCATT_46820.

Reaction sequence 3:
Step 1: L-Glutamyl-tRNA(Glu) => (S)-4-Amino-5-oxopentanoate. Reaction R04109 (SCATT_34110), as in step 1 of reaction sequence 2.
Step 2: (S)-4-Amino-5-oxopentanoate => 5-Aminolevulinate. Reaction R02272 (SCATT_34260), as in step 2 of reaction sequence 2.
Step 3: 5-Aminolevulinate => Porphobilinogen. Reaction R00036 (SCATT_34140), as in step 3 of reaction sequence 2.
Step 4: Porphobilinogen => Hydroxymethylbilane. Reaction R00084 (SCATT_34120, SCATT_p03920), as in step 4 of reaction sequence 2.
Step 5: Hydroxymethylbilane => Uroporphyrinogen III. Reaction R03165 (SCATT_p08720, SCATT_34130), as in step 5 of reaction sequence 2.
Step 6: Uroporphyrinogen III => Precorrin 2. 2 S-Adenosyl-L-methionine + Uroporphyrinogen III <=> 2 S-Adenosyl-L-homocysteine + Precorrin 2 (R03194, EC 2.1.1.107). Catalysed by uroporphyrin-III C-methyltransferase / precorrin-2 dehydrogenase / sirohydrochlorin ferrochelatase: SCATT_52680; uroporphyrinogen III methyltransferase / synthase: SCATT_34130.
Step 7: Precorrin 2 => Sirohydrochlorin. Precorrin 2 + NAD+ <=> Sirohydrochlorin + NADH + H+ (R03947, EC 1.3.1.76). Catalysed by uroporphyrin-III C-methyltransferase / precorrin-2 dehydrogenase / sirohydrochlorin ferrochelatase: SCATT_52680.
Step 8: Sirohydrochlorin => Siroheme. Siroheme + 2 H+ <=> Fe2+ + Sirohydrochlorin (R02864, EC 4.99.1.4). Catalysed by uroporphyrin-III C-methyltransferase / precorrin-2 dehydrogenase / sirohydrochlorin ferrochelatase: SCATT_52680.

Reaction sequence 4 (genes listed for only part of it):
Step 1: Uroporphyrinogen III => Precorrin 2. Reaction R03194 (SCATT_52680, SCATT_34130), as in step 6 of reaction sequence 3.
Step 2: Precorrin 2 => Sirohydrochlorin. Reaction R03947 (SCATT_52680), as in step 7 of reaction sequence 3.
Step 3: Sirohydrochlorin => Cobalt-sirohydrochlorin. Sirohydrochlorin + Cobalt ion <=> Cobalt-sirohydrochlorin + 2 H+ (R05807, EC 4.99.1.3). Catalysed by sirohydrochlorin cobaltochelatase: SCATT_10490.
Step 4: Cobalt-sirohydrochlorin => Cobalt-factor III. Cobalt-sirohydrochlorin + S-Adenosyl-L-methionine <=> Cobalt-factor III + S-Adenosyl-L-homocysteine (R05808, EC 2.1.1.151). Catalysed by precorrin-2/cobalt-factor-2 C20-methyltransferase: SCATT_10460; precorrin-2 C20-methyltransferase / precorrin-3B C17-methyltransferase: SCATT_p03210.
Step 5: Cobalt-factor III => Cobalt-precorrin 4. S-Adenosyl-L-methionine + Cobalt-factor III + Reduced acceptor <=> S-Adenosyl-L-homocysteine + Cobalt-precorrin 4 + Acceptor (R11580, EC 2.1.1.272). Catalysed by cobalt-precorrin 5A hydrolase / cobalt-factor III methyltransferase / precorrin-3B C17-methyltransferase: SCATT_10480.
Step 6: Cobalt-precorrin 4 => Cobalt-precorrin 5A. Cobalt-precorrin 4 + S-Adenosyl-L-methionine <=> Cobalt-precorrin 5A + S-Adenosyl-L-homocysteine (R05810, EC 2.1.1.271). Catalysed by precorrin-4/cobalt-precorrin-4 C11-methyltransferase: SCATT_10470, SCATT_p03250.
Step 7: Cobalt-precorrin 5A => Cobalt-precorrin 5B. Cobalt-precorrin 5A + H2O <=> Cobalt-precorrin 5B + Acetaldehyde (R07772, EC 3.7.1.12). Catalysed by cobalt-precorrin 5A hydrolase / cobalt-factor III methyltransferase / precorrin-3B C17-methyltransferase: SCATT_10480.
Step 8: Cobalt-precorrin 5B => Cobalt-precorrin 6. Cobalt-precorrin 5B + S-Adenosyl-L-methionine <=> Cobalt-precorrin 6 + S-Adenosyl-L-homocysteine (R07773, EC 2.1.1.195). Catalysed by cobalt-precorrin-5B (C1)-methyltransferase: SCATT_p03220.
Step 9: Cobalt-precorrin 6 => Cobalt-dihydro-precorrin 6. Reaction R05812. No gene is listed for this step.
Step 10: Cobalt-dihydro-precorrin 6 => Cobalt-precorrin 7. Cobalt-dihydro-precorrin 6 + S-Adenosyl-L-methionine <=> Cobalt-precorrin 7 + S-Adenosyl-L-homocysteine + CO2 (R07774, EC 2.1.1.196). Catalysed by precorrin-6B C5,15-methyltransferase / cobalt-precorrin-6B C5,C15-methyltransferase: SCATT_50560, SCATT_52650.
Step 11: Cobalt-precorrin 7 => Cobalt-precorrin 8. Cobalt-precorrin 7 + S-Adenosyl-L-methionine <=> Cobalt-precorrin 8 + S-Adenosyl-L-homocysteine (R07775, EC 2.1.1.289). Catalysed by precorrin-6B C5,15-methyltransferase / cobalt-precorrin-6B C5,C15-methyltransferase: SCATT_50560, SCATT_52650.
Step 12: Cobalt-precorrin 8 <=> Cobyrinate (R05814, EC 5.4.99.60). Catalysed by precorrin-8X/cobalt-precorrin-8 methylmutase: SCATT_p03200.
Step 13: Cobyrinate => Cob(II)yrinate a,c diamide. Cobyrinate + 2 L-Glutamine + 2 ATP + 2 H2O <=> Cob(II)yrinate a,c diamide + 2 L-Glutamate + 2 ADP + 2 Orthophosphate (R05815, EC 6.3.5.11). Catalysed by cobyrinic acid a,c-diamide synthase: SCATT_10450.

Reaction sequence 5 (genes listed for only part of it):
Step 1: L-Glutamate => L-Glutamyl-tRNA(Glu). tRNA(Glu) + L-Glutamate + ATP <=> L-Glutamyl-tRNA(Glu) + Diphosphate + AMP (R05578, EC 6.1.1.17). Catalysed by glutamyl-tRNA synthetase: SCATT_29090, SCATT_43670.
Step 2: L-Glutamyl-tRNA(Glu) => (S)-4-Amino-5-oxopentanoate. Reaction R04109 (SCATT_34110), as in step 1 of reaction sequence 2.
Step 3: (S)-4-Amino-5-oxopentanoate => 5-Aminolevulinate. Reaction R02272 (SCATT_34260), as in step 2 of reaction sequence 2.
Step 4: 5-Aminolevulinate => Porphobilinogen. Reaction R00036 (SCATT_34140), as in step 3 of reaction sequence 2.
Step 5: Porphobilinogen => Hydroxymethylbilane. Reaction R00084 (SCATT_34120, SCATT_p03920), as in step 4 of reaction sequence 2.
Step 6: Hydroxymethylbilane => Uroporphyrinogen III. Reaction R03165 (SCATT_p08720, SCATT_34130), as in step 5 of reaction sequence 2.
Step 7: Uroporphyrinogen III => Coproporphyrinogen III. Reaction R03197 (SCATT_46800), as in step 6 of reaction sequence 2.
Step 8: Coproporphyrinogen III => Protoporphyrinogen IX. Reaction R03220 or R06895. No gene is listed for this step.
Step 9: Protoporphyrinogen IX => Protoporphyrin. Protoporphyrinogen IX + 3 Oxygen <=> Protoporphyrin + 3 Hydrogen peroxide (R03222, EC 1.3.3.4). Catalysed by protoporphyrinogen/coproporphyrinogen III oxidase: SCATT_46810.
Step 10: Protoporphyrin => Heme. Protoporphyrin + Fe2+ <=> Heme + 2 H+ (R00310, EC 4.98.1.1). Catalysed by protoporphyrin/coproporphyrin ferrochelatase: SCATT_46210.

Reaction sequence 6 (genes listed for only part of it):
Step 1: Uroporphyrinogen III => Precorrin 2. Reaction R03194 (SCATT_52680, SCATT_34130), as in step 6 of reaction sequence 3.
Step 2: Precorrin 2 => Precorrin 3A. S-Adenosyl-L-methionine + Precorrin 2 <=> S-Adenosyl-L-homocysteine + Precorrin 3A + H+ (R03948, EC 2.1.1.130). Catalysed by precorrin-2/cobalt-factor-2 C20-methyltransferase: SCATT_10460; precorrin-2 C20-methyltransferase / precorrin-3B C17-methyltransferase: SCATT_p03210.
Step 3: Precorrin 3A => Precorrin 3B. Precorrin 3A + Oxygen + NADH + H+ <=> Precorrin 3B + NAD+ + H2O (R05217, EC 1.14.13.83). Catalysed by precorrin-3B synthase: SCATT_p03190.
Step 4: Precorrin 3B => Precorrin 4. S-Adenosyl-L-methionine + Precorrin 3B <=> S-Adenosyl-L-homocysteine + Precorrin 4 (R05180, EC 2.1.1.131). Catalysed by precorrin-2 C20-methyltransferase / precorrin-3B C17-methyltransferase: SCATT_p03210; cobalt-precorrin 5A hydrolase / cobalt-factor III methyltransferase / precorrin-3B C17-methyltransferase: SCATT_10480.
Step 5: Precorrin 4 => Precorrin 5. S-Adenosyl-L-methionine + Precorrin 4 <=> S-Adenosyl-L-homocysteine + Precorrin 5 (R05181, EC 2.1.1.133). Catalysed by precorrin-4/cobalt-precorrin-4 C11-methyltransferase: SCATT_10470, SCATT_p03250.
Step 6: Precorrin 5 => Precorrin 6X. Reaction R05219. No gene is listed for this step.
Step 7: Precorrin 6X => Precorrin 6Y. Reaction R05150. No gene is listed for this step.
Step 8: Precorrin 6Y => Precorrin 8X. 2 S-Adenosyl-L-methionine + Precorrin 6Y <=> 2 S-Adenosyl-L-homocysteine + Precorrin 8X + CO2 (R05149, EC 2.1.1.132). Catalysed by precorrin-6B C5,15-methyltransferase / cobalt-precorrin-6B C5,C15-methyltransferase: SCATT_50560, SCATT_52650.
Step 9: Precorrin 8X <=> Hydrogenobyrinate (R05177, EC 5.4.99.61). Catalysed by precorrin-8X/cobalt-precorrin-8 methylmutase: SCATT_p03200.
Step 10: Hydrogenobyrinate => Hydrogenobyrinate a,c diamide. Hydrogenobyrinate + 2 L-Glutamine + 2 ATP + 2 H2O <=> Hydrogenobyrinate a,c diamide + 2 Orthophosphate + 2 L-Glutamate + 2 ADP (R05224, EC 6.3.5.9). Catalysed by cobyrinic acid a,c-diamide synthase: SCATT_10450.
Step 11: Hydrogenobyrinate a,c diamide => Cob(II)yrinate a,c diamide. Hydrogenobyrinate a,c diamide + Cobalt ion + ATP + H2O <=> Cob(II)yrinate a,c diamide + Orthophosphate + ADP + H+ (R05227, EC 6.6.1.2). Catalysed by cobaltochelatase CobN: SCATT_10420, SCATT_p03170.

Further reactions:
  Cob(I)yrinate a,c diamide => Adenosyl cobyrinate a,c diamide. Cob(I)yrinate a,c diamide + ATP <=> Adenosyl cobyrinate a,c diamide + Triphosphate (R05220, EC 2.5.1.17). Catalysed by cob(I)alamin adenosyltransferase: SCATT_41890; cob(I)alamin adenosyltransferase: SCATT_10440.
  Uroporphyrinogen I => Coproporphyrinogen I. Uroporphyrinogen I <=> Coproporphyrinogen I + 4 CO2 (R04972, EC 4.1.1.37). Catalysed by uroporphyrinogen decarboxylase: SCATT_46800.
  Protoporphyrin => Magnesium protoporphyrin. ATP + Protoporphyrin + Magnesium cation + H2O <=> ADP + Orthophosphate + Magnesium protoporphyrin + 2 H+ (R03877, EC 6.6.1.1). Catalysed by magnesium chelatase subunit D: SCATT_10430.
  Fe2+ => Fe3+. Oxygen + 4 Fe2+ + 4 H+ <=> 4 Fe3+ + 2 H2O (R00078, EC 1.16.3.1). Catalysed by bacterioferritin: SCATT_12340, SCATT_54350.
  Biliverdin => Bilirubin. Bilirubin + Oxidised coenzyme F420-(gamma-Glu)n <=> Biliverdin + Reduced coenzyme F420-(gamma-Glu)n (R12481, EC 1.3.98.-). Catalysed by F420H(2)-dependent biliverdin reductase: SCATT_33070.
  Heme => Heme O. Heme + H2O + trans,trans-Farnesyl diphosphate <=> Heme O + Diphosphate (R07411, EC 2.5.1.141). Catalysed by heme o synthase: SCATT_10900.
  Heme O => Heme A. Heme O + H2O + 2 Acceptor <=> Heme A + 2 Reduced acceptor (R07412, EC 1.17.99.9). Catalysed by heme a synthase: SCATT_10860.
  Heme => Biliverdin + Fe2+. Heme + 6 Reduced ferredoxin + 3 Oxygen + 6 H+ <=> Biliverdin + Fe2+ + CO + 6 Oxidized ferredoxin + 3 H2O (R11579, EC 1.14.15.20). Catalysed by heme oxygenase (biliverdin-producing, ferredoxin): SCATT_13580.
  Cob(I)alamin => Cobamide coenzyme. ATP + Cob(I)alamin <=> Triphosphate + Cobamide coenzyme (R01492, EC 2.5.1.17). Catalysed by cob(I)alamin adenosyltransferase: SCATT_41890; cob(I)alamin adenosyltransferase: SCATT_10440.
  Cobinamide => Adenosyl cobinamide. ATP + Cobinamide <=> Triphosphate + Adenosyl cobinamide (R07268, EC 2.5.1.17). Catalysed by cob(I)alamin adenosyltransferase: SCATT_41890; cob(I)alamin adenosyltransferase: SCATT_10440.

Compounds on the reference map, across all species:
L-Glutamate; Heme; Glycine; L-Threonine; Cobamide coenzyme; 5-Aminolevulinate; Bilirubin; Biliverdin; Cytochrome c; Cob(II)alamin; Siroheme; Cob(I)alamin; Porphobilinogen; Aquacob(III)alamin; Hydroxymethylbilane; Uroporphyrinogen III; Protoporphyrinogen IX; Hemoglobin; Chlorophyllide; Protoporphyrin; Precorrin 2; Uroporphyrin III; 4,5-Dioxopentanoate; Cyanocobalamin; Protochlorophyllide; L-Glutamyl-tRNA(Glu); Transferrin[Fe(II)]2; Dimethylbenzimidazole; Transferrin[Fe(III)]2; (R)-1-Aminopropan-2-ol; Coproporphyrinogen III; Aminoimidazole ribotide; Magnesium protoporphyrin; (S)-4-Amino-5-oxopentanoate; D-1-Aminopropan-2-ol O-phosphate; Magnesium protoporphyrin monomethyl ester; N1-(5-Phospho-alpha-D-ribosyl)-5,6-dimethylbenzimidazole; Chlorophyll a; Chlorophyll b; Uroporphyrinogen I; Uroporphyrin I; Coproporphyrinogen I; Coproporphyrin I; Coproporphyrin III; Precorrin 3A; Cobyrinate; Cobinamide; alpha-Ribazole; Coenzyme F430; Sirohydrochlorin; Apoferritin; Apotransferrin; Oxyhemoglobin; Myoglobin; Cytochrome a; Catalase; Peroxidase; (3Z)-Phycocyanobilin; Bilirubin beta-diglucuronide; L-Urobilinogen; I-Urobilinogen; D-Urobilinogen; L-Urobilin; Urobilin; D-Urobilin; Pheophytin a; Bacteriopheophytin; (3Z)-Phycoerythrobilin; (3Z)-Phytochromobilin; Precorrin 6Y; Precorrin 6X; Hydrogenobyrinate; Precorrin 3B; Precorrin 4; Precorrin 8X; Precorrin 5; Hydrogenobyrinate a,c diamide; Cob(II)yrinate a,c diamide; Cob(I)yrinate a,c diamide; Adenosyl cobyrinate a,c diamide; Adenosyl cobyrinate hexaamide; Adenosyl cobinamide; Adenosyl cobinamide phosphate; Adenosine-GDP-cobinamide; Bacteriochlorophyll a; Bacteriochlorophyll b; Cobalt-sirohydrochlorin; Cobalt-precorrin 4; Cobalt-precorrin 6; Cobalt-dihydro-precorrin 6; Cobalt-precorrin 8; 15,16-Dihydrobiliverdin; 13(1)-Hydroxy-magnesium-protoporphyrin IX 13-monomethyl ester; 13(1)-Oxo-magnesium-protoporphyrin IX 13-monomethyl ester; Divinylprotochlorophyllide; Divinyl chlorophyllide a; Divinylchlorophyll a; Zn-Bacteriochlorophyll a; L-Threonine O-3-phosphate; Fe2+; Fe3+; Heme A; Heme O; Cobalt-precorrin 5A; Cobalt-precorrin 5B; Cobalt-precorrin 7; 7(1)-Hydroxychlorophyllide a; Chlorophyllide b; Cobalt-factor III; Pheophorbide a; Red chlorophyll catabolite; Pyropheophorbide a; Primary fluorescent chlorophyll catabolite; 7(1)-Hydroxychlorophyll a; 3-Vinylbacteriochlorophyllide a; 3-Hydroxyethylbacteriochlorophyllide a; 3-Hydroxyethylchlorophyllide a; Bacteriochlorophyllide a; Bacteriochlorophyllide b; 8-Ethyl-12-methyl-3-vinylbacteriochlorophyllide d; Bacteriochlorophyllide d; Bacteriochlorophyllide c; Bacteriochlorophyll d; Bacteriochlorophyll c; Ferritin; 5-Oxo-delta-bilirubin; Geranylgeranyl bacteriochlorophyllide a; Fe-coproporphyrin III; 8,12-Diethyl-3-vinylbacteriochlorophyllide d; 12-Ethyl-8-propyl-3-vinylbacteriochlorophyllide d; 12-Ethyl-8-isobutyl-3-vinylbacteriochlorophyllide d; 8-Ethyl-12-methylbacteriochlorophyllide d; 8,12-Diethylbacteriochlorophyllide d; 12-Ethyl-8-propylbacteriochlorophyllide d; 12-Ethyl-8-isobutylbacteriochlorophyllide d; Geranylgeranyl bacteriochlorophyllide b; Nickel-sirohydrochlorin; Nickel-sirohydrochlorin a,c-diamide; 15,17(3)-Seco-F430-17(3)-acid; Bacteriochlorophyllide e; Biliverdin-IX-delta; Biliverdin-IX-beta; 5-Hydroxybenzimidazole; 12,18-Didecarboxysiroheme; Dihydro-heme d1; Heme d1; 5-Methoxybenzimidazole; 5-Methoxy-6-methylbenzimidazole

This pathway is Porphyrin metabolism - Streptantibioticus cattleyicolor NRRL 8057 = DSM 46488.
KEGG pathway scy00860
Class: Metabolism > Metabolism of cofactors and vitamins

Porphyrins are a group of chemical compounds with the backbone ring structure consisting of four linked pyrrole units. Metal complexes of porphyrins, as well as those of corrinoids with the one-carbon shorter ring structure, play important biological roles. They include iron-containing heme, magnesium-containing chlorophyll, nickel-containing coenzyme F430 and cobalt-containing cobamide (such as vitamin B12 coenzyme) as shown in this map.

Modules complete in this genome:
  Cobalamin biosynthesis, cobyrinate a,c-diamide => cobalamin (M00122)
  Siroheme biosynthesis, glutamyl-tRNA => siroheme (M00846)
  Heme biosynthesis, bacteria, glutamyl-tRNA => coproporphyrin III => heme (M00926)

Related pathways:
  Purine metabolism; Alanine, aspartate and glutamate metabolism; Glycine, serine and threonine metabolism; Riboflavin metabolism
